A/V-type ATP synthase in Petroclostridium X23

Genome GCF_030013905.1 (Clostridia); 8 of 8 orthologous groups present.

- NtpA, Archaeal/vacuolar-type H+-ATPase catalytic subunit A/Vma1 (COG1155; EC 7.1.2.2): QKW49_RS11175 (WP_282868123.1, 588 aa), QKW49_RS17335 (WP_282863919.1, 589 aa)
  ATP + H2O + 4 H(+)(in) = ADP + phosphate + 5 H(+)(out)
- NtpB, Archaeal/vacuolar-type H+-ATPase subunit B/Vma2 (COG1156; EC 7.1.2.2): QKW49_RS11170 (WP_282867610.1, 465 aa), QKW49_RS17340 (WP_282863920.1, 457 aa)
  ATP + H2O + 4 H(+)(in) = ADP + phosphate + 5 H(+)(out)
- NtpI, Archaeal/vacuolar-type H+-ATPase subunit I/STV1 (COG1269; EC 7.1.2.2): QKW49_RS11195 (WP_282867614.1, 633 aa), QKW49_RS17310 (WP_282863914.1, 654 aa)
  ATP + H2O + 4 H(+)(in) = ADP + phosphate + 5 H(+)(out)
- NtpE, Archaeal/vacuolar-type H+-ATPase subunit E/Vma4 (COG1390; EC 7.1.2.2): QKW49_RS11180 (WP_282867611.1, 202 aa), QKW49_RS17320 (WP_282863916.1, 198 aa)
  ATP + H2O + 4 H(+)(in) = ADP + phosphate + 5 H(+)(out)
- NtpD, Archaeal/vacuolar-type H+-ATPase subunit D/Vma8 (COG1394; EC 7.1.2.2): QKW49_RS11165 (WP_282867609.1, 206 aa), QKW49_RS17345 (WP_282863921.1, 218 aa)
  ATP + H2O + 4 H(+)(in) = ADP + phosphate + 5 H(+)(out)
- NtpF, Archaeal/vacuolar-type H+-ATPase subunit F/Vma7 (COG1436; EC 7.1.2.2): QKW49_RS11185 (WP_282867612.1, 102 aa), QKW49_RS17330 (WP_282863918.1, 106 aa)
  ATP + H2O + 4 H(+)(in) = ADP + phosphate + 5 H(+)(out)
- NtpC, Archaeal/vacuolar-type H+-ATPase subunit C/Vma6 (COG1527; EC 7.1.2.2): QKW49_RS11200 (WP_282867615.1, 350 aa), QKW49_RS17325 (WP_282863917.1, 334 aa)
  ATP + H2O + 4 H(+)(in) = ADP + phosphate + 5 H(+)(out)
- NtpH, Archaeal/vacuolar-type H+-ATPase subunit H (COG2811; EC 7.1.2.2): QKW49_RS17305 (WP_282863913.1, 108 aa)
  ATP + H2O + 4 H(+)(in) = ADP + phosphate + 5 H(+)(out)
